Regulon: OBART04G06440 targets
Species: Oryza barthii
Database: PlantRegMap
Method: promoter scan with the factor's binding motif, no further support

Genes with the motif in their promoter (818):
OBART10G01350 OBART04G15470 OBART04G02740 OBART09G07640 OBART11G06740 OBART12G14470 OBART01G32470 OBART01G22490 OBART03G39000 OBART03G06600 OBART11G08050 OBART08G04460 OBART01G44840 OBART04G02230 OBART02G09290 OBART02G34750 OBART12G12480 OBART03G41270 OBART11G15690 OBART04G13690 OBART02G05070 OBART10G04250 OBART12G02210 OBART02G32350 OBART03G22640
OBART06G01840 OBART02G17860 OBART10G02230 OBART05G25180 OBART02G10630 OBART01G17050 OBART02G26190 OBART11G20390 OBART06G11410 OBART05G14600 OBART06G24340 OBART03G11390 OBART06G22870 OBART08G22290 OBART05G16840 OBART03G37960 OBART10G17010 OBART12G13030 OBART01G21210 OBART10G13530 OBART04G03140 OBART12G04740 OBART03G07700 OBART06G23260 OBART03G17990
OBART03G29750 OBART02G03870 OBART07G01780 EPlOBAG00000002680 OBART06G05570 OBART09G15930 OBART01G44700 OBART04G21040 OBART01G08580 OBART02G32510 OBART10G09820 OBART03G00700 OBART12G18820 OBART02G37130 OBART02G22130 OBART09G11000 OBART03G22070 OBART02G34190 OBART12G17260 OBART01G09510 OBART12G04670 OBART05G02780 OBART08G04350 OBART11G20680 OBART07G07550
OBART02G00150 EPlOBAG00000002510 OBART12G07160 OBART09G01460 OBART09G15340 OBART02G03010 OBART04G09660 OBART12G15290 OBART11G20220 OBART01G40310 OBART05G14570 OBART05G27320 OBART02G20690 OBART01G44780 OBART08G10660 OBART04G16340 OBART04G25880 OBART02G15860 OBART03G20200 OBART07G03350 OBART02G04050 OBART10G08700 OBART05G23160 OBART09G17550 OBART09G08960
OBART01G39700 OBART11G04060 OBART11G01590 OBART02G31560 OBART12G01360 OBART02G07760 OBART02G34870 OBART01G29090 OBART01G36830 OBART10G11800 OBART02G09520 EPlOBAG00000001511 OBART04G25820 OBART07G23930 OBART05G17200 EPlOBAG00000001379 OBART02G04440 OBART05G24610 OBART11G09550 OBART01G42310 OBART06G02230 OBART01G17010 OBART10G12800 OBART08G22280 OBART11G19360
OBART05G14500 OBART12G20030 OBART11G23330 OBART12G14570 OBART03G03430 OBART02G15050 OBART06G24080 OBART02G09640 OBART11G06220 OBART11G15290 OBART05G16230 OBART07G15450 OBART05G05190 OBART08G05570 OBART01G21160 OBART08G05020 OBART03G25100 OBART03G38390 OBART09G14610 OBART07G09990 EPlOBAG00000000143 OBART05G11690 OBART01G01720 OBART02G01710 OBART03G05670
OBART06G11300 OBART08G14270 OBART05G17430 OBART03G26910 OBART06G01830 OBART01G34970 OBART12G17070 OBART08G03450 OBART04G17010 OBART05G06840 OBART03G22060 OBART03G01510 OBART11G04580 EPlOBAG00000002776 OBART04G25290 OBART01G42400 OBART06G22390 NTH1 OBART06G02220 OBART08G00080 OBART08G03120 OBART06G11980 OBART03G06330 OBART04G30850 OBART08G13400
OBART05G22410 OBART02G21550 OBART07G23470 OBART07G19780 OBART05G09090 OBART12G12300 OBART04G01730 OBART03G19800 OBART01G39730 OBART07G05020 OBART04G24610 OBART07G10220 OBART03G38950 OBART12G20180 OBART01G35030 OBART12G18170 OBART01G42660 OBART04G24750 EPlOBAG00000001425 EPlOBAG00000000983 OBART01G09580 OBART11G07340 OBART01G25420 OBART12G16720 OBART08G02290
OBART08G12520 OBART01G14140 OBART03G16560 EPlOBAG00000002436 OBART01G35840 OBART02G37300 OBART01G30320 OBART12G12320 OBART10G15110 OBART03G10950 OBART03G17610 OBART11G17950 OBART01G36930 OBART02G07580 EPlOBAG00000002489 OBART01G09680 OBART08G14140 OBART04G07490 OBART06G13970 OBART01G08970 OBART12G14540 OBART07G27210 OBART05G14400 OBART04G08550 OBART02G09850
OBART11G08360 OBART02G35440 OBART08G12590 OBART03G25780 OBART03G06550 OBART02G03880 OBART11G04450 OBART12G18810 OBART02G09430 OBART01G21270 OBART09G11930 OBART01G04260 EPlOBAG00000000011 OBART02G24950 EPlOBAG00000002652 OBART04G25140 EPlOBAG00000002505 OBART09G07220 OBART03G37200 OBART09G20200 OBART06G01410 OBART02G03120 OBART03G34730 OBART06G26390 OBART10G18570
OBART09G10790 OBART01G03000 OBART05G20870 OBART11G18060 OBART12G05870 OBART06G21480 OBART03G15730 OBART12G16360 OBART01G29190 OBART10G06120 OBART11G04340 OBART11G18070 OBART07G12780 OBART06G12310 OBART02G31800 OBART01G32460 OBART12G02510 OBART06G08410 OBART11G03310 OBART08G09780 OBART03G40940 OBART09G05690 OBART01G31540 OBART04G23540 OBART11G14560
OBART01G42480 OBART11G23010 OBART11G04880 OBART03G30210 OBART08G20840 OBART01G23450 OBART01G12960 OBART12G11010 OBART12G06130 OBART01G44570 OBART05G04470 OBART08G02650 OBART07G14840 OBART09G10360 OBART04G09840 OBART12G01240 OBART11G20210 OBART10G17460 OBART08G04550 OBART09G06600 OBART05G00800 OBART12G05060 OBART12G03510 OBART05G04000 EPlOBAG00000000495
EPlOBAG00000002719 OBART08G20820 OBART05G09800 OBART04G12890 OBART03G31480 OBART02G12990 OBART04G19950 OBART05G26520 OBART11G11230 OBART08G08690 OBART05G04600 OBART06G21930 OBART04G18320 OBART01G37800 OBART05G15800 OBART05G02870 OBART08G02740 OBART01G01800 OBART10G14190 OBART02G17570 OBART03G37480 OBART03G00260 OBART11G23480 OBART11G21550 OBART04G10190
EPlOBAG00000001449 OBART06G25520 OBART05G13110 OBART11G06590 OBART06G10510 OBART07G16200 OBART10G11140 OBART03G26690 OBART01G12530 OBART04G01680 OBART03G04950 OBART04G22080 OBART03G11920 OBART03G25770 OBART01G07860 OBART02G20360 OBART01G18000 OBART11G00250 OBART04G27910 OBART06G02330 OBART03G20080 OBART11G12260 OBART01G19370 OBART05G04690 OBART01G03150
OBART11G03230 OBART11G11800 OBART09G16330 OBART06G07840 OBART07G03250 OBART04G12860 OBART06G13430 OBART03G26780 OBART05G19300 OBART10G19820 OBART10G07270 OBART02G32080 OBART07G01840 OBART01G15870 OBART11G05410 OBART06G04370 OBART11G18680 OBART08G03560 OBART07G18280 OBART01G21800 EPlOBAG00000002416 OBART04G17410 OBART08G17950 OBART01G34470 OBART09G03050
OBART11G09080 OBART10G03070 OBART02G22090 OBART02G21260 OBART06G17630 OBART08G18560 OBART09G19840 OBART09G16070 OBART05G13350 OBART06G17380 OBART06G09800 OBART01G45830 OBART12G11550 OBART06G25510 OBART03G08390 OBART03G02400 EPlOBAG00000000410 OBART10G17280 OBART01G01240 EPlOBAG00000001037 OBART02G27700 EPlOBAG00000002461 OBART06G10550 OBART04G17170 OBART12G18790
OBART03G34180 OBART11G21490 OBART11G01550 OBART11G02600 OBART03G34720 OBART03G30830 OBART04G08990 OBART02G08620 OBART02G23460 OBART07G00400 OBART05G08620 OBART01G11600 OBART05G09580 OBART11G03120 OBART01G13370 OBART03G19940 EPlOBAG00000002226 OBART03G07530 OBART08G04400 OBART12G04630 OBART02G01420 OBART11G11490 OBART12G13040 OBART01G07310 OBART03G01270
OBART11G16600 OBART12G05990 OBART12G17710 OBART02G38020 OBART10G18410 OBART06G15580 EPlOBAG00000002799 OBART12G08390 OBART01G22840 OBART12G15680 OBART12G05380 OBART01G10040 OBART08G14770 OBART07G15550 OBART05G23950 OBART08G02980 OBART11G08340 OBART07G16810 OBART11G11690 OBART05G19260 OBART03G20170 OBART12G01290 OBART02G36430 OBART04G27940 OBART06G11440
OBART03G22010 OBART08G21900 OBART05G17350 EPlOBAG00000002385 OBART09G05080 OBART03G16040 OBART10G13460 OBART08G05770 OBART03G26340 OBART07G26410 OBART04G26270 OBART07G00420 OBART03G08650 MLO OBART01G20030 OBART04G21250 OBART04G21880 OBART12G17980 OBART05G08480 OBART05G27720 OBART02G23510 OBART08G16980 OBART03G02020 OBART05G19180 OBART06G09460
OBART11G08990 OBART10G03100 OBART11G13660 OBART02G11090 EPlOBAG00000000471 OBART02G13830 OBART02G16500 OBART04G10280 OBART12G10570 OBART03G19230 OBART02G26710 OBART03G32560 OBART07G18690 OBART06G22400 OBART05G04440 OBART07G21220 OBART10G05530 OBART06G03190 OBART08G23620 OBART07G09720 OBART06G13520 OBART09G07500 OBART07G12950 OBART07G13200 OBART04G02730
OBART01G19730 OBART04G02390 OBART09G12680 OBART09G08110 OBART12G19980 OBART11G15190 OBART02G30080 OBART06G11230 OBART05G08240 OBART11G16530 OBART03G24370 OBART09G01680 OBART07G23430 OBART03G07540 OBART04G07770 OBART11G17000 OBART09G00120 OBART11G21300 OBART05G10750 OBART11G20740 OBART02G33870 OBART07G17590 OBART08G05400 OBART07G07220 OBART01G10620
OBART05G09500 OBART05G05040 OBART03G05270 OBART10G05610 OBART12G17080 EPlOBAG00000000670 OBART04G28230 OBART08G01440 OBART05G19620 OBART09G16380 OBART08G23330 OBART10G18010 OBART03G32980 OBART04G26880 EPlOBAG00000002810 OBART08G04990 OBART05G27510 OBART06G22970 OBART10G00940 OBART01G21470 OBART12G09990 OBART11G10560 OBART06G05160 OBART07G03020 OBART10G09030
EPlOBAG00000001041 OBART06G05170 OBART11G04520 EPlOBAG00000001179 OBART02G00390 OBART07G23310 OBART10G17230 EPlOBAG00000002157 OBART03G02940 OBART12G15230 OBART12G05390 OBART03G08660 OBART07G13720 OBART01G42390 OBART02G04450 OBART12G13660 OBART11G08730 OBART01G22480 EPlOBAG00000000727 OBART08G11940 OBART01G15150 OBART02G28140 OBART06G23170 OBART05G13330 OBART02G20510
OBART08G07860 OBART06G05150 OBART03G41640 OBART11G13870 OBART12G20170 OBART12G19630 OBART02G37930 OBART03G15870 OBART04G04530 OBART06G13170 OBART02G30910 OBART02G22460 OBART01G20730 OBART11G11390 OBART10G14260 OBART02G32230 OBART01G03600 OBART01G33790 OBART06G03490 OBART08G11140 OBART04G14970 OBART01G05960 EPlOBAG00000002758 OBART02G18900 OBART10G17300
OBART05G17370 OBART02G36520 OBART09G16160 OBART01G03560 OBART07G14710 OBART07G17470 OBART07G23910 EPlOBAG00000002532 OBART02G21380 EPlOBAG00000002630 OBART05G00070 OBART01G20630 OBART07G18170 OBART01G31220 OBART04G23980 OBART10G02030 OBART06G08750 OBART10G10450 EPlOBAG00000002688 OBART07G01040 OBART03G04000 OBART05G14840 OBART02G17110 OBART05G00670 OBART07G01910
OBART12G09810 OBART03G02350 OBART09G15700 OBART02G08250 OBART01G34780 OBART10G08730 OBART09G07690 OBART10G12600 OBART02G22010 OBART06G23830 OBART09G06140 OBART01G00660 OBART02G22160 OBART09G05250 OBART05G14660 OBART12G05910 OBART07G19110 OBART05G04620 OBART08G20810 EPlOBAG00000002163 OBART05G08380 OBART05G07230 OBART10G12810 OBART02G11290 OBART01G24680
OBART01G03570 OBART08G15140 OBART10G02010 OBART01G26520 OBART11G16790 OBART05G00680 OBART03G37520 OBART07G18700 OBART07G15510 OBART02G37810 OBART10G12620 OBART02G33070 OBART08G01670 EPlOBAG00000002745 EPlOBAG00000002748 OBART11G05190 OBART09G18730 OBART12G03700 OBART02G00790 OBART09G14890 OBART05G13370 OBART03G26540 OBART11G07680 OBART01G14870 OBART06G10720
OBART02G31810 OBART10G01340 OBART07G17750 OBART11G16170 OBART07G12790 OBART04G02760 OBART01G38240 OBART03G09190 OBART06G24460 OBART09G02160 OBART05G09400 OBART04G27770 OBART08G19450 OBART02G32370 EPlOBAG00000002787 OBART03G07230 OBART01G13490 OBART02G04010 OBART05G15110 OBART08G22660 OBART07G25530 OBART03G03580 OBART07G20660 OBART12G15560 OBART01G15720
OBART11G20840 OBART05G06290 OBART01G41570 EPlOBAG00000001254 OBART05G16030 OBART01G44320 OBART06G19130 OBART08G14690 OBART10G00060 OBART02G22200 OBART09G10780 EPlOBAG00000002629 OBART11G16930 OBART04G00320 OBART12G12920 EPlOBAG00000002577 OBART02G37920 OBART12G01020 OBART07G04010 OBART11G05180 OBART11G01740 OBART08G20580 OBART12G13220 OBART06G11100 OBART03G39610
OBART10G13110 OBART01G39180 OBART03G16760 OBART01G34460 OBART05G24020 OBART08G19300 OBART02G10450 EPlOBAG00000002625 OBART06G00810 OBART04G01110 OBART05G02200 OBART09G04340 OBART12G20220 OBART11G17480 OBART10G09130 OBART01G17830 OBART03G28740 OBART05G14170 OBART07G03270 OBART01G44140 OBART06G00550 OBART02G04390 OBART12G16300 OBART07G02710 OBART03G17380
OBART06G10680 EPlOBAG00000000323 OBART11G06680 OBART08G05480 OBART07G19310 OBART07G15970 OBART05G20060 OBART03G29080 OBART05G27690 OBART02G20400 OBART11G04470 OBART08G21810 OBART02G22730 OBART07G18500 OBART02G13860 OBART01G17170 OBART05G01910 OBART08G02640 OBART02G34340 OBART05G22400 OBART03G10630 OBART04G13400 OBART03G38610 OBART12G04180 OBART03G20870
OBART09G20190 OBART06G04880 OBART12G04660 OBART01G23290 EPlOBAG00000001544 OBART01G11980 OBART03G37010 OBART05G00990 OBART07G01070 OBART03G20740 OBART04G22480 OBART11G14920 OBART07G01940 OBART04G00770 OBART01G02420 OBART10G17290 OBART05G16020 OBART10G18070 OBART03G33100 OBART08G00050 OBART04G18390 OBART09G18420 OBART08G23400 OBART06G23070 OBART11G11680
OBART04G23420 OBART04G13070 OBART02G05860 OBART11G13410 OBART10G08020 OBART01G38620 OBART02G34290 OBART07G23290 OBART01G21480 OBART12G17040 OBART12G15900 OBART09G04120 OBART04G02700 OBART03G34190 OBART07G01930 OBART03G23540 OBART12G13250 OBART05G01540
